16bestgem Undaria pinnatifida: oleate beta-oxidation
Organism: Undaria pinnatifida
3 reactions and 16 genes.

- 2 acetyl-CoA <=> acetoacetyl-CoA + CoA in the cytosol. Acetyl-CoA:acetyl-CoA C-acetyltransferase, encoded by (UNPIN0409CG0130) or (UNPIN0992CG0020) or (UNPIN0037CG0320) or (UNPIN1207CG0010) or (UNPIN0820CG0050) or (UNPIN0088CG0420).
- (S)-3-hydroxybutanoyl-CoA + NAD+ <=> acetoacetyl-CoA + NADH + H+ in the cytosol. (S)-3-Hydroxybutanoyl-CoA:NAD+ oxidoreductase, encoded by (UNPIN0185CG0050) or (UNPIN0834CG0100) or (UNPIN0820CG0050) or (UNPIN0409CG0130) or (UNPIN0085CG0110) or (UNPIN0031CG0080) or (UNPIN1040CG0070) or (UNPIN1017CG0050) or (UNPIN0571CG0010 and UNPIN0031CG0080) or (UNPIN0266CG0050 and UNPIN0272CG0170) or (UNPIN0037CG0320) or (UNPIN0571CG0010).
- (5Z)-tetradecenoyl-CoA + an oxidized electron-transfer flavoprotein + H+ => (2E,5Z)-tetradecenoyl-CoA + a reduced electron-transfer flavoprotein in the cytosol. long-chain-acyl-CoA dehydrogenase, encoded by UNPIN0034CG0110.